CTP biosynthesis via salvage pathway in Streptococcus periodonticum

Class: Pyrimidine metabolism. Proteins placed by automatic annotation (unreviewed entries).

Sub-pathway: CTP from cytidine
Step 1 of 3: uridine/cytidine kinase (EC 2.7.1.48). Genes: udk (EHW89_03500, A0A3Q9EY12)
  cytidine + ATP = CMP + ADP + H(+) [RHEA:24674]
  uridine + ATP = UMP + ADP + H(+) [RHEA:16825]
